# Vascular smooth muscle contraction - Buteo buteo (common buzzard)
KEGG pathway bbut04270
Organism: Buteo buteo (common buzzard) (Eukaryotes > Animals > Birds > Accipitriformes)
The steps and any description are KEGG's general ones. This genome's genes are matched to them by orthology.
Only part of this genome's gene assignments is listed here.
Class: Organismal Systems > Circulatory system

[Interactions and regulation (reference wiring, genes placed by orthology)]
- Calcium cation activates CALM3 group (CALM3, CALM1, CALM2, CALML4, 142030520 [CALM]).
- CALM3 group activates MYLK2 group (MYLK2, MYLK, MYLK3, MYLK4, 142035047 [MYLK]).
- MYLK2 group activates MYL6/MYL9 by phosphorylation.
- AGT activates AGTR1.
- AGTR1 activates GNA11/142027323 [GNAQ] and GNA13.
- GNA11/142027323 [GNAQ] activates PLA2G12B group (PLA2G12B, PLA2G12A, PROCA1, PLA2G1B, PLA2G3, PLA2G10, PLA2G4C, PLA2G6, 142031535 [PLA2G], 142031577 [PLA2G], 142031578 [PLA2G], 142031579 [PLA2G], 142034057 [PLA2G], 142032239 [PLA2G4], 142032241 [PLA2G4], 142032243 [PLA2G4]) and PLCB1 group (PLCB1, PLCB4, PLCB2, PLCB3).
- PLA2G12B group activates Arachidonate.
- PLCB1 group activates D-myo-Inositol 1,4,5-trisphosphate and Diacylglycerol.
- D-myo-Inositol 1,4,5-trisphosphate activates ITPR1/ITPR2/ITPR3.
- Diacylglycerol activates PRKCA group (PRKCA, PRKCB, PRKCD, PRKCE, PRKCQ).
- PRKCA group activates BRAF/RAF1.
- BRAF/RAF1 activates MAP2K1/MAP2K2 by phosphorylation.
- MAP2K1/MAP2K2 activates MAPK1 by phosphorylation.
- MAPK1 activates CALD1 by phosphorylation.
- GNA13 activates AVPR1A/AVPR1B and ARHGEF12/ARHGEF1/ARHGEF11.
- AVPR1A/AVPR1B activates GNA11/142027323 [GNAQ].
- ARHGEF12/ARHGEF1/ARHGEF11 activates RHOA.
- RHOA activates ROCK1/ROCK2.
- ROCK1/ROCK2 inhibits PPP1CC group (PPP1CC, PPP1CB, PPP1CA, PPP1R12A, PPP1R12B).
- PPP1CC group inhibits MYL6/MYL9 by dephosphorylation.
- L-Noradrenaline activates ADRA1A/ADRA1B/ADRA1D.
- ADRA1A/ADRA1B/ADRA1D activates GNA11/142027323 [GNAQ] and GNA13.
- 20-HETE inhibits KCNMA1/KCNMB1/142032604 [KCNMB2].
- The complex of MYL6/MYL9 + MYH10/MYH9/MYH11 binds ACTG2.
- EDN1 activates EDNRA.
- EDNRA activates GNA11/142027323 [GNAQ] and GNA13.
- 142039114 [AVP] activates AVPR1A/AVPR1B.
- Adenosine activates ADORA2A/ADORA2B.
- ADORA2A/ADORA2B activates GNAS.
- GNAS activates ADCY1 group (ADCY1, ADCY2, ADCY3, ADCY5, ADCY6, ADCY7, ADCY8, ADCY9).
- ADCY1 group activates 3',5'-Cyclic AMP.
- 3',5'-Cyclic AMP activates PRKACB/142029950 [PKA].
- PRKACB/142029950 [PKA] activates KCNMA1/KCNMB1/142032604 [KCNMB2].
- PRKACB/142029950 [PKA] inhibits MYLK2 group and ITPR1/ITPR2/ITPR3.
- 14,15-EET/11,12-EET/8,9-EET activates KCNMA1/KCNMB1/142032604 [KCNMB2].
- RAMP3 activates GNAS.
- The complex of MYH10/MYH9/MYH11 + MYL6/MYL9 dissociates from ACTG2.
- 142030915 [NPPA] activates NPR1.
- NPR1 activates 3',5'-Cyclic GMP.
- 3',5'-Cyclic GMP activates PRKG1.
- PRKG1 activates KCNMA1/KCNMB1/142032604 [KCNMB2] and PPP1CC group.
- PRKG1 activates IRAG1 by phosphorylation.
- IRAG1 inhibits ITPR1/ITPR2/ITPR3.
- NPPC/142030916 [NPPC] activates NPR2/142027149 [NPR2].
- Nitric oxide activates GUCY1A1 group (GUCY1A1, GUCY1A2, GUCY1B1, 142032777 [GUCY1B]).
- GUCY1A1 group activates 3',5'-Cyclic GMP.

[Genes]
- MYLK2 (142027908): myosin-light-chain kinase [K00907; EC 2.7.11.18]
- MYLK (142031409): myosin-light-chain kinase [K00907; EC 2.7.11.18]
- 142035047: myosin-light-chain kinase [K00907; EC 2.7.11.18]
- MYLK3 (142036698): myosin-light-chain kinase [K00907; EC 2.7.11.18]
- MYLK4 (142042512): myosin-light-chain kinase [K00907; EC 2.7.11.18]
- PLA2G12B (142030037): secretory phospholipase A2 [K01047; EC 3.1.1.4]
- 142031535: secretory phospholipase A2 [K01047; EC 3.1.1.4]
- 142031577: secretory phospholipase A2 [K01047; EC 3.1.1.4]
- 142031578: secretory phospholipase A2 [K01047; EC 3.1.1.4]
- 142031579: secretory phospholipase A2 [K01047; EC 3.1.1.4]
- PLA2G12A (142033120): secretory phospholipase A2 [K01047; EC 3.1.1.4]
- PROCA1 (142033421): secretory phospholipase A2 [K01047; EC 3.1.1.4]
- 142034057: secretory phospholipase A2 [K01047; EC 3.1.1.4]
- PLA2G1B (142036458): secretory phospholipase A2 [K01047; EC 3.1.1.4]
- PLA2G3 (142036482): secretory phospholipase A2 [K01047; EC 3.1.1.4]
- PLA2G10 (142045199): secretory phospholipase A2 [K01047; EC 3.1.1.4]
- CALM3 (142026541): calmodulin [K02183]
- 142030520: calmodulin [K02183]
- CALM1 (142032004): calmodulin [K02183]
- CALM2 (142037991): calmodulin [K02183]
- CALML4 (142038452): calmodulin [K02183]
- PRKCA (142038668): protein kinase C alpha type isoform X1 [K02677; EC 2.7.11.13]
- ADRA1A (142038293): adrenergic receptor alpha-1A [K04135]
- ADRA1B (142044376): adrenergic receptor alpha-1B [K04136]
- ADRA1D (142040204): adrenergic receptor alpha-1D [K04137]
- AGTR1 (142032724): angiotensin II receptor type 1 [K04166]
- EDNRA (142034271): endothelin receptor type A [K04197]
- AVPR1A (142045477): arginine vasopressin receptor 1A [K04226]
- AVPR1B (142043715): arginine vasopressin receptor 1B [K04227]
- ADORA2A (142037343): adenosine receptor A2a [K04266]
- ADORA2B (142033128): adenosine receptor A2b [K04267]
- 142029950: protein kinase A [K04345; EC 2.7.11.11]
- PRKACB (142036105): protein kinase A [K04345; EC 2.7.11.11]
- BRAF (142042257): B-Raf proto-oncogene serine/threonine-protein kinase [K04365; EC 2.7.11.1]
- RAF1 (142042785): RAF proto-oncogene serine/threonine-protein kinase isoform X1 [K04366; EC 2.7.11.1]
- MAP2K1 (142038822): dual specificity mitogen-activated protein kinase kinase 1 isoform X1 [K04368; EC 2.7.12.2]
- MAP2K2 (142035723): dual specificity mitogen-activated protein kinase kinase 2 isoform X1 [K04369; EC 2.7.12.2]
- MAPK1 (142037300): mitogen-activated protein kinase 1 [K04371; EC 2.7.11.24]
- RHOA (142042770): transforming protein RhoA [K04513]
- ROCK1 (142028980): Rho-associated protein kinase 1 [K04514; EC 2.7.11.39]
- GNAS (142026808): guanine nucleotide-binding protein G(s) subunit alpha [K04632]
- 142027323: guanine nucleotide-binding protein G(q) subunit alpha [K04634]
- GNA11 (142035547): guanine nucleotide-binding protein subunit alpha-11 [K04635]
- GNA13 (142038663): guanine nucleotide-binding protein subunit alpha-13 [K04639]
- CACNA1C (142041933): voltage-dependent calcium channel L type alpha-1C [K04850]
- CACNA1D (142042961): voltage-dependent calcium channel L type alpha-1D [K04851]
- CACNA1F (142028401): voltage-dependent calcium channel L type alpha-1F [K04853]
- CACNA1S (142043862): voltage-dependent calcium channel L type alpha-1S [K04857]
- KCNMA1 (142030124): potassium large conductance calcium-activated channel subfamily M alpha member 1 [K04936]
- KCNMB1 (142044226): potassium large conductance calcium-activated channel subfamily M beta member 1 [K04937]
- 142032604: potassium large conductance calcium-activated channel subfamily M beta member 2 [K04938]
- ITPR1 (142042796): inositol 1,4,5-trisphosphate-gated calcium channel ITPR1 isoform X1 [K04958]
- ITPR2 (142042048): inositol 1,4,5-trisphosphate-gated calcium channel ITPR2 isoform X1 [K04959]
- ITPR3 (142043430): inositol 1,4,5-trisphosphate-gated calcium channel ITPR3 [K04960]
- 142039114: arginine vasopressin [K05242]
- PLCB1 (142034356): phosphatidylinositol phospholipase C, beta [K05858; EC 3.1.4.11]
- PLCB4 (142034357): phosphatidylinositol phospholipase C, beta [K05858; EC 3.1.4.11]
- PLCB2 (142040506): phosphatidylinositol phospholipase C, beta [K05858; EC 3.1.4.11]
- PLCB3 (142045706): phosphatidylinositol phospholipase C, beta [K05858; EC 3.1.4.11]
- PRKCD (142042628): novel protein kinase C delta type [K06068; EC 2.7.11.13]
- PPP1CC (142037166): serine/threonine-protein phosphatase PP1 catalytic subunit [K06269; EC 3.1.3.16]
- PPP1CB (142037992): serine/threonine-protein phosphatase PP1 catalytic subunit [K06269; EC 3.1.3.16]
- PPP1CA (142040435): serine/threonine-protein phosphatase PP1 catalytic subunit [K06269; EC 3.1.3.16]
- PPP1R12A (142044986): protein phosphatase 1 regulatory subunit 12A [K06270]
- PRKG1 (142030049): cGMP-dependent protein kinase 1 [K07376; EC 2.7.11.12]
- ARHGEF12 (142034199): Rho guanine nucleotide exchange factor 12 [K07532]
- ADCY1 (142042326): adenylate cyclase 1 [K08041; EC 4.6.1.1]
- ADCY2 (142042503): adenylate cyclase 2 [K08042; EC 4.6.1.1]
- ADCY3 (142040731): adenylate cyclase 3 [K08043; EC 4.6.1.1]
- ADCY5 (142031408): adenylate cyclase 5 [K08045; EC 4.6.1.1]
- ADCY6 (142040986): adenylate cyclase 6 [K08046; EC 4.6.1.1]
- ADCY7 (142036717): adenylate cyclase 7 [K08047; EC 4.6.1.1]
- ADCY8 (142029314): adenylate cyclase 8 [K08048; EC 4.6.1.1]
- ADCY9 (142045574): adenylate cyclase 9 [K08049; EC 4.6.1.1]
- RAMP3 (142042509): receptor activity-modifying protein 3 [K08449]
- AGT (142037608): angiotensinogen [K09821]
- MYH10 (142038908): myosin-10 [K10352]
- MYH9 (142042016): myosin-9 [K10352]
- MYH11 (142045449): myosin-11 isoform X1 [K10352]
- ACTG2 (142038327): actin, gamma-enteric smooth muscle [K12315]
- GUCY1A1 (142031764): guanylate cyclase soluble subunit alpha [K12318; EC 4.6.1.2]
- GUCY1A2 (142041519): guanylate cyclase soluble subunit alpha [K12318; EC 4.6.1.2]
- GUCY1B1 (142031739): guanylate cyclase soluble subunit beta [K12319; EC 4.6.1.2]
- 142032777: guanylate cyclase soluble subunit beta [K12319; EC 4.6.1.2]
- NPR1 (142036997): atrial natriuretic peptide receptor 1 [K12323; EC 4.6.1.2]
- NPR2 (142026454): atrial natriuretic peptide receptor 2 [K12324; EC 4.6.1.2]
- 142027149: atrial natriuretic peptide receptor 2 [K12324; EC 4.6.1.2]
- CALD1 (142041973): caldesmon [K12327]
- PPP1R12B (142043766): protein phosphatase 1 regulatory subunit 12B [K12329]
- ARHGEF1 (142026094): Rho guanine nucleotide exchange factor 1 [K12330]
- ARHGEF11 (142037019): Rho guanine nucleotide exchange factor 11 [K12331]
- 142030915: natriuretic peptide A [K12334]
- 142030916: C-type natriuretic peptide 1-like [K12336]
- NPPC (142032664): C-type natriuretic peptide [K12336]
- IRAG1 (142040332): inositol 1,4,5-triphosphate receptor-associated 1 [K12337]
- MYL6 (142041085): myosin light chain 6 [K12751]
- MYL9 (142045034): myosin regulatory light polypeptide 9 [K12755]
- 142032239: cytosolic phospholipase A2 epsilon-like [K16342; EC 3.1.1.4]
- 142032241: cytosolic phospholipase A2 epsilon-like [K16342; EC 3.1.1.4]
- 142032243: cytosolic phospholipase A2 epsilon-like [K16342; EC 3.1.1.4]
- PLA2G4C (142034581): LOW QUALITY PROTEIN: cytosolic phospholipase A2 gamma [K16342; EC 3.1.1.4]
- PLA2G6 (142042258): calcium-independent phospholipase A2 [K16343; EC 3.1.1.4]
- EDN1 (142042513): endothelin-1 [K16366]
- ROCK2 (142040836): Rho-associated protein kinase 2 [K17388; EC 2.7.11.39]
- PRKCE (142037980): novel protein kinase C epsilon type [K18050; EC 2.7.11.13]
- PRKCQ (142029710): novel protein kinase C theta type [K18052; EC 2.7.11.13]
- PRKCB (142045152): protein kinase C beta type isoform X1 [K19662; EC 2.7.11.13]
